Reactions with no subsystem in Hydrogenovibrio marinus DSM 11271
Subsystem of EMBL GEMs Hydrogenovibrio marinus DSM 11271, a genome-scale metabolic model of Hydrogenovibrio marinus DSM 11271. It holds 9 reactions and 8 genes.

1. Alcohol dehydrogenase (propanol), EC 1.1.1.202
   NAD+ + 1-Propanol <=> H+ + NADH + Propanal  (cytosol)
   Genes: WP_029911735.1

2. Oxygen Independent coproporphyrinogen-III oxidase
   2 S-Adenosyl-L-methionine + Coproporphyrinogen III + 2 NADPH + 2 Ferredoxin (oxidized form 4:2) => 2 CO2 + 2 5'-Deoxyadenosine + 2 H+ + 2 L-Methionine + 2 NADP+ + Protoporphyrinogen IX + 2 Ferredoxin (reduced form 4:2)  (cytosol)
   Genes: WP_051623139.1

3. Biomass reaction
   0.000215957 10-Formyltetrahydrofolate + 0.497466 L-Alanine + 0.000215957 S-Adenosyl-L-methionine + 0.286451 L-Arginine + 0.233442 L-Asparagine + 0.233442 L-Aspartate + 52.4155 ATP + 0.00504062 Calcium + 0.00504062 Chloride + 0.000557809 CoA + 9.68419e-05 Co2+ + 0.129292 CTP + 0.000686609 Cu2+ + 0.0886878 L-Cysteine + 0.0253397 DATP + 0.0261638 DCTP + 0.0261638 DGTP + 0.0253397 DTTP + 0.000215957 FAD + 0.00650293 Fe2+ + 0.00756142 Fe3+ + 0.254849 L-Glutamine + 0.254849 L-Glutamate + 0.59329 Glycine + 0.208303 GTP + 47.0666 H2O + 0.0917461 L-Histidine + 0.281354 L-Isoleucine + 0.189029 Potassium + 0.436303 L-Leucine + 0.332324 L-Lysine + 0.148832 L-Methionine + 0.00840103 Magnesium + 0.000215957 5,10-Methylenetetrahydrofolate + 0.000669178 Mn2+ + 9.68419e-05 Menaquinol 8 + 0.00177318 NAD+ + 0.000432883 NADP+ + 0.179414 L-Phenylalanine + 0.214074 L-Proline + 0.000215957 Pyridoxal 5'-phosphate + 0.000215957 Riboflavin + 0.208977 L-Serine + 0.004201 Sulfate + 0.000215957 5,6,7,8-Tetrahydrofolate + 0.000215957 Thiamine diphosphate + 0.245675 L-Threonine + 0.0550478 L-Tryptophan + 0.133541 L-Tyrosine + 0.0968419 Undecaprenyl-diphospho-N-acetylmuramoyl-(N-acetylglucosamine)-L-ala-D-glu-meso-2,6-diaminopimeloyl-D-ala-D-ala + 0.139553 UTP + 0.409798 L-Valine + 0.000330231 Zinc => 52.2462 ADP + 52.2462 H+ + 52.242 Phosphate + 0.749462 Diphosphate  (cytosol)

4. CYSS2, EC 2.5.1.47
   O-Acetyl-L-serine + Thiosulfate => Acetate + S-Sulfo-L-cysteine  (cytosol)
   Genes: WP_029909155.1

5. NAD(P)H-flavin oxidoreductase, EC 1.5.1.39
   Reduced FMN + NADP+ => FMN + H+ + NADPH  (cytosol)

6. Glutaredoxin reductase, EC 1.8.4.2
   Glutaredoxin (oxidized) + 2 Reduced glutathione => Glutaredoxin (reduced) + Oxidized glutathione  (cytosol)
   Genes: WP_029908050.1 or WP_029912234.1

7. Hydroxymethylglutaryl CoA synthase (ir), EC 2.3.3.10
   Acetoacetyl-CoA + Acetyl-CoA + H2O => CoA + H+ + Hydroxymethylglutaryl CoA  (cytosol)
   Genes: WP_029907663.1

8. Hydroxymethylglutaryl CoA reductase (ir), EC 1.1.1.34
   2 H+ + 2 NADPH + Hydroxymethylglutaryl CoA => CoA + 2 NADP+ + R Mevalonate  (cytosol)
   Genes: WP_029907666.1

9. Phosphoglycerate mutase, EC 5.4.2.12
   3-Phospho-D-glycerate <=> D-Glycerate 2-phosphate  (cytosol)
   Genes: WP_029912230.1

Genes: WP_029911735.1, WP_051623139.1, WP_029909155.1, WP_029908050.1, WP_029912234.1, WP_029907666.1, WP_029907663.1, WP_029912230.1